One subsystem of AGORA2 Edwardsiella tarda EIB202, a genome-scale metabolic model of Edwardsiella tarda EIB202, version 2.01: 80 reactions and 68 genes.

1. Adenylate Kinase, EC 2.7.4.3
   AMP + ATP <-> 2 ADP  (cytosol)
   Genes: 498217.4.953_17.peg
   Rhea 12976; KEGG R00127; MetaNetX MNXR95450

2. adenylate kinase (Inorganic triphosphate), EC 2.7.4.3
   AMP + triphosphate(5-) <-> ADP + Diphosphate  (cytosol)
   Genes: ETAE_RS04850 or adk
   MetaNetX MNXR480

3. Adentylate Kinase (GTP), EC 2.7.4.10, 2.7.4.4
   AMP + GTP <-> ADP + GDP  (cytosol)
   Genes: 498217.4.953_17.peg
   MetaNetX MNXR95452

4. Adenylate Cyclase, EC 4.6.1.1
   ATP -> 3,5-cyclic AMP(1-) + Diphosphate  (cytosol)
   Genes: (ETAE_RS00545 or L1P05_RS00590 or ETAE_RS02230 or WP_034168198.1) or (ETAE_RS00545 or WP_034168198.1 or L1P05_RS00590 or ETAE_RS02230)
   Rhea 15392; KEGG R00089; MetaNetX MNXR95444

5. 3, 5-Cyclic-Nucleotide Phosphodiesterase, EC 3.1.4.17, 3.1.4.53
   3,5-cyclic AMP(1-) + Water -> AMP + proton  (cytosol)
   Genes: ETAE_RS00965 or ETAE_RS12045 or WP_045474826.1
   Rhea 25280; KEGG R00191; MetaNetX MNXR95886

6. ADPribose Diphosphatase, EC 3.6.1.13
   ADPribose + Water -> AMP + 2 proton + alpha-D-Ribose 5-phosphate  (cytosol)
   Genes: ETAE_RS00960 or L1P05_RS10985
   MetaNetX MNXR95480

7. AMP nucleosidase, EC 3.2.2.4
   AMP + Water -> Adenine + alpha-D-Ribose 5-phosphate  (cytosol)
   Genes: ETAE_RS08760 or L1P05_RS09030
   MetaNetX MNXR68363

8. adenine deaminase, EC 3.5.4.2
   Adenine + Water + proton -> Hypoxanthine + Ammonium  (cytosol)
   Genes: adeD or ETAE_RS16605
   Rhea 23691; KEGG R01244; MetaNetX MNXR95443

9. hypoxanthine dehydrogenase, EC 1.17.1.4
   Water + Hypoxanthine + Nicotinamide adenine dinucleotide -> proton + Nicotinamide adenine dinucleotide - reduced + Xanthine  (cytosol)
   Genes: ETAE_RS02855 or ETAE_RS02850 or ETAE_RS02845
   Rhea 24673; KEGG R01768; MetaNetX MNXR100747

10. Purine-Nucleoside Phosphorylase (Xanthosine), EC 2.4.2.-, 2.4.2.1
   hydrogenphosphate + xanthosine <-> alpha-D-Ribose 1-phosphate + Xanthine  (cytosol)
   Genes: ETAE_RS02350 or ETAE_RS12915 or (deoD or xapA)
   Rhea 27641; KEGG R02297; MetaNetX MNXR103349

11. Purine-Nucleoside Phosphorylase (Adenosine), EC 2.4.2.1
   Adenosine + hydrogenphosphate <-> Adenine + alpha-D-Ribose 1-phosphate  (cytosol)
   Genes: ETAE_RS02350 or ETAE_RS12915 or (xapA or deoD)
   Rhea 27645; KEGG R01561; MetaNetX MNXR103343

12. Ap4A hydrolase, EC 3.6.1.41
   P(1),P(4)-bis(5-adenosyl) tetraphosphate(4-) + Water -> 2 ADP + 2 proton  (cytosol)
   Genes: ETAE_RS02890
   MetaNetX MNXR734

13. 3, 5-Bisphosphate Nucleotidase, EC 3.1.3.7, 3.1.3.97
   Water + adenosine 3,5-bismonophosphate(4-) -> AMP + hydrogenphosphate  (cytosol)
   Genes: ETAE_RS01780
   Rhea 10043; KEGG R00188; MetaNetX MNXR96321

14. 3,5-Cyclic-nucleotide 5-nucleotidohydrolase
   3,5-Cyclic nucleotide + Water <-> Nucleoside 5-phosphate  (cytosol)
   Genes: ETAE_RS00965 or ETAE_RS12045 or WP_045474826.1

15. ATPcytidine 5-Phosphotransferase, EC 2.7.1.213, 2.7.1.48
   ATP + Cytidine -> ADP + CMP + proton  (cytosol)
   Genes: ETAE_RS05625 or udk or (ETAE_RS01370 or fucK)
   Rhea 24677; KEGG R00513; MetaNetX MNXR97041

16. cytidine kinase (GTP), EC 2.7.1.213, 2.7.1.48
   Cytidine + GTP -> CMP + GDP + proton  (cytosol)
   Genes: ETAE_RS05625 or udk or (fucK or ETAE_RS01370)
   Rhea 28165; KEGG R00517; MetaNetX MNXR97042

17. Cytidylate Kinase (CMP), EC 2.7.4.14, 2.7.4.25
   ATP + CMP <-> ADP + CDP  (cytosol)
   Genes: cmk or ETAE_RS10105
   Rhea 11603; KEGG R00512; MetaNetX MNXR97047

18. adenylate kinase (CTP)
   AMP + CTP <-> ADP + CDP  (cytosol)
   Genes: 498217.4.953_17.peg

19. Nucleoside-Diphosphate Kinase (ATP:CDP), EC 2.7.4.6
   ATP + CDP <-> ADP + CTP  (cytosol)
   Genes: ETAE_RS13045 or ndk
   Rhea 25240; KEGG R00570; MetaNetX MNXR101936

20. dCTP deaminase, EC 3.5.4.13
   CTP + Water + proton -> Ammonium + UTP  (cytosol)
   Genes: dcd or ETAE_RS05635
   MetaNetX MNXR82167

21. CTP Synthase (NH3), EC 6.3.4.2
   ATP + Ammonium + UTP -> ADP + CTP + 2 proton + hydrogenphosphate  (cytosol)
   Genes: ETAE_RS12615 or (ETAE_RS16270 or L1P05_RS16760)
   Rhea 16600; KEGG R00571; MetaNetX MNXR96944

22. ribonucleoside-triphosphate reductase (CTP), EC 1.17.4.2
   CTP + Reduced thioredoxin -> dCTP + Water + Oxidized thioredoxin  (cytosol)
   Genes: ETAE_RS02030
   KEGG R02022; MetaNetX MNXR104076

23. adenylate kinase (dCTP)
   AMP + dCTP <-> ADP + dCDP  (cytosol)
   Genes: 498217.4.953_17.peg

24. Cytidylate Kinase (dCMP), EC 2.7.4.13, 2.7.4.14, 2.7.4.25
   ATP + dCMP <-> ADP + dCDP  (cytosol)
   Genes: ETAE_RS10105 or cmk
   Rhea 25097; KEGG R01665; MetaNetX MNXR97053

25. Nucleoside-Diphosphate Kinase (ATP:dCDP), EC 2.7.4.6
   ATP + dCDP <-> ADP + dCTP  (cytosol)
   Genes: ETAE_RS13045 or ndk
   Rhea 27681; KEGG R02326; MetaNetX MNXR101939

26. dCTP deaminase, EC 3.5.4.13
   dCTP + Water + proton -> dUTP + Ammonium  (cytosol)
   Genes: dcd or ETAE_RS05635
   Rhea 22683; KEGG R02325; MetaNetX MNXR97201

27. adenylate kinase (dUTP)
   AMP + dUTP <-> ADP + dUDP  (cytosol)
   Genes: 498217.4.953_17.peg

28. Nucleoside-Diphosphate Kinase (ATP:dUDP), EC 2.7.4.6
   ATP + dUDP <-> ADP + dUTP  (cytosol)
   Genes: ETAE_RS13045 or ndk
   Rhea 28585; KEGG R02331; MetaNetX MNXR101938

29. ATP:dUMP Phosphotransferase, EC 3.2.1.18
   ATP + dUMP <-> ADP + dUDP  (cytosol)
   Genes: (ETAE_RS00150 or gmk) or tmk
   MetaNetX MNXR70065

30. UTPcytidine 5-phosphotransferase, EC 2.7.1.48
   Cytidine + UTP -> CMP + proton + UDP  (cytosol)
   Genes: ETAE_RS05625 or udk or (ETAE_RS01370 or fucK)
   MetaNetX MNXR73672

31. Nucleoside-Diphosphate Kinase (ATP:UDP), EC 2.7.4.6
   ATP + UDP <-> ADP + UTP  (cytosol)
   Genes: 498217.4.2591_16.peg
   Rhea 25101; KEGG R00156; MetaNetX MNXR101935

32. ribonucleoside-triphosphate reductase (UTP), EC 1.17.4.2
   Reduced thioredoxin + UTP -> dUTP + Water + Oxidized thioredoxin  (cytosol)
   Genes: ETAE_RS02030
   KEGG R02023; MetaNetX MNXR104079

33. Uridine triphosphate:AMP phosphotransferase, EC 2.7.4.10
   AMP + UTP <-> ADP + UDP  (cytosol)
   Genes: 498217.4.953_17.peg
   MetaNetX MNXR73615

34. Ribonucleoside-Diphosphate Reductase (CDP), EC 1.17.4.1
   CDP + Reduced thioredoxin -> dCDP + Water + Oxidized thioredoxin  (cytosol)
   Genes: ETAE_RS10805 or ETAE_RS10800
   KEGG R02024; MetaNetX MNXR104064

35. Deoxyguanylate Kinase (dGMP:ATP), EC 2.7.4.12, 2.7.4.13, 2.7.4.8
   ATP + dGMP <-> ADP + dGDP  (cytosol)
   Genes: (gmk or ETAE_RS00150) or (gmk or ETAE_RS00150)
   Rhea 12700; KEGG R02090; MetaNetX MNXR97320

36. adenylate kinase (dGTP)
   AMP + dGTP <-> ADP + dGDP  (cytosol)
   Genes: 498217.4.953_17.peg

37. Nucleoside-Diphosphate Kinase (ATP:dGDP), EC 2.7.4.6
   ATP + dGDP <-> ADP + dGTP  (cytosol)
   Genes: ETAE_RS13045 or ndk
   Rhea 27693; KEGG R01857; MetaNetX MNXR96118

38. Deoxyuridine Kinase (ATP:Deoxyuridine), EC 2.7.1.145, 2.7.1.21
   ATP + Deoxyuridine -> ADP + dUMP + proton  (cytosol)
   Genes: ETAE_RS07105 or L1P05_RS07370
   Rhea 28209; KEGG R02099; MetaNetX MNXR97817

39. Thymidylate Synthase, EC 2.1.1.45
   dUMP + 5,10-Methylenetetrahydrofolate -> 7,8-Dihydrofolate + dTMP  (cytosol)
   Genes: 498217.4.659_20.peg
   KEGG R02101; MetaNetX MNXR104889

40. DTMP Kinase, EC 2.7.4.12, 2.7.4.13, 2.7.4.9
   ATP + dTMP -> ADP + dTDP  (cytosol)
   Genes: ETAE_RS09740 or tmk
   Rhea 13520; KEGG R02094; MetaNetX MNXR97804

41. adenylate kinase (dTTP)
   AMP + dTTP <-> ADP + dTDP  (cytosol)
   Genes: 498217.4.953_17.peg

42. Nucleoside-Diphosphate Kinase (ATP:dTDP), EC 2.7.4.6
   ATP + dTDP <-> ADP + dTTP  (cytosol)
   Genes: ETAE_RS13045 or ndk
   Rhea 27685; KEGG R02093; MetaNetX MNXR101937

43. Deoxyuridine Phosphorylase, EC 2.4.2.1, 2.4.2.2, 2.4.2.3, 2.4.2.4
   Deoxyuridine + hydrogenphosphate <-> 2-Deoxy-D-ribose 1-phosphate + uracil  (cytosol)
   Genes: ETAE_RS02350 or (deoD or xapA)
   Rhea 22827; KEGG R02484; MetaNetX MNXR97818

44. guanosine-5-triphosphate,3-diphosphate diphosphatase, EC 3.6.1.40
   Guanosine 3-diphosphate 5-triphosphate + Water -> proton + hydrogenphosphate + Guanosine 3,5-bis(diphosphate)  (cytosol)
   Genes: ETAE_RS00425 or gppA
   MetaNetX MNXR69191

45. guanosine-3,5-bis(diphosphate) 3-diphosphatase, EC 3.1.7.2
   Water + Guanosine 3,5-bis(diphosphate) -> GDP + Diphosphate  (cytosol)
   Genes: ETAE_RS00140
   MetaNetX MNXR69771

46. GTP 8,9-hydrolase (phosphate-forming)
   GTP + 3 Water <-> 2-Amino-5-formylamino-6-(5-phosphoribosylamino)pyrimidin-4(3H)-one + proton + 2 hydrogenphosphate  (cytosol)
   Genes: L1P05_RS10345

47. Inosine hydrolase, EC 3.2.2.8
   Water + Inosine -> Hypoxanthine + D-ribose  (cytosol)
   Genes: ETAE_RS12270 or mutM
   MetaNetX MNXR69281

48. Nucleoside-Diphosphate Kinase (ATP:GDP), EC 2.7.4.6
   ATP + GDP <-> ADP + GTP  (cytosol)
   Genes: ETAE_RS13045 or ndk
   Rhea 27689; KEGG R00330; MetaNetX MNXR96119

49. Nucleoside-Diphosphate Kinase (ATP:DIDP), EC 2.7.4.6
   ATP + dIDP <-> ADP + dITP(4-)  (cytosol)
   Genes: ndk
   Rhea 30942; KEGG R03530; MetaNetX MNXR101934

50. ATP:nucleoside-phosphate phosphotransferase
   ATP + Nucleoside phosphate <-> ADP + Nucleoside diphosphate  (cytosol)
   Genes: gmk or ETAE_RS00150

51. 5-Nucleotidase (dAMP), EC 3.1.3.5, 3.1.3.89
   dAMP(2-) + Water -> 2-deoxyadenosine + hydrogenphosphate  (cytosol)
   Genes: ETAE_RS04885
   Rhea 29374; KEGG R02088; MetaNetX MNXR102036

52. Deoxyadenosine Deaminase, EC 3.5.4.4
   2-deoxyadenosine + Water + proton -> Deoxyinosine + Ammonium  (cytosol)
   Genes: add or ETAE_RS08040 or ETAE_RS13900 or L1P05_RS14295
   Rhea 28193; KEGG R02556; MetaNetX MNXR97076

53. 5-Nucleotidase (AMP), EC 3.1.3.5
   AMP + Water -> Adenosine + hydrogenphosphate  (cytosol)
   Genes: ETAE_RS04885
   Rhea 29378; KEGG R00183; MetaNetX MNXR102037

54. Adenosine Kinase, EC 2.7.1.20, 2.7.1.74
   Adenosine + ATP -> ADP + AMP + proton  (cytosol)
   Genes: coaE or ETAE_RS03145
   Rhea 20827; KEGG R00185; MetaNetX MNXR95456

55. 5-Nucleotidase (dGMP), EC 3.1.3.5, 3.1.3.89
   dGMP + Water -> Deoxyguanosine + hydrogenphosphate  (cytosol)
   Genes: ETAE_RS04885
   Rhea 29382; KEGG R01968; MetaNetX MNXR102038

56. 3, 5-Cyclic-Nucleotide Phosphodiesterase, EC 3.1.4.17, 3.1.4.35
   3,5-cyclic GMP(1-) + Water -> GMP + proton  (cytosol)
   Genes: ETAE_RS00965 or ETAE_RS12045 or WP_045474826.1
   Rhea 16960; KEGG R01234; MetaNetX MNXR100078

57. Guanylate Kinase (GMP:ATP), EC 2.7.4.8
   ATP + GMP <-> ADP + GDP  (cytosol)
   Genes: (ETAE_RS00150 or gmk) or (gmk or ETAE_RS00150)
   Rhea 20783; KEGG R00332; MetaNetX MNXR100144

58. guanylate kinase (GMPdATP), EC 2.7.4.8
   dATP + GMP <-> dADP + GDP  (cytosol)
   Genes: gmk or ETAE_RS00150
   MetaNetX MNXR69139

59. adenylate kinase (dATP)
   AMP + dATP <-> ADP + dADP  (cytosol)
   Genes: 498217.4.953_17.peg

60. Nucleoside-Diphosphate Kinase (ATP:dADP), EC 2.7.4.6
   ATP + dADP <-> ADP + dATP  (cytosol)
   Genes: ETAE_RS13045 or ndk
   Rhea 27677; KEGG R01137; MetaNetX MNXR101940

61. ATP:AMP Phosphotransferase Ec:2.7.4.11
   ATP + dAMP(2-) <-> ADP + dADP  (cytosol)
   Genes: ETAE_RS04850 or adk
   MetaNetX MNXR68634

62. GMP Reductase, EC 1.7.1.7
   GMP + 2 proton + Nicotinamide adenine dinucleotide phosphate - reduced -> IMP + Nicotinamide adenine dinucleotide phosphate + Ammonium  (cytosol)
   Genes: 498217.4.610.peg
   Rhea 17188; KEGG R01134; MetaNetX MNXR100382

63. Adenylosuccinate Synthase, EC 6.3.4.4
   L-aspartate + GTP + IMP -> N6-(1,2-Dicarboxyethyl)-AMP + GDP + 2 proton + hydrogenphosphate  (cytosol)
   Genes: 498217.4.326.peg
   Rhea 15756; KEGG R01135; MetaNetX MNXR95495

64. IMP Dehydrogenase, EC 1.1.1.205
   Water + IMP + Nicotinamide adenine dinucleotide -> proton + Nicotinamide adenine dinucleotide - reduced + Xanthosine 5-phosphate  (cytosol)
   Genes: 498217.4.2571_19.peg
   Rhea 11711; KEGG R01130; MetaNetX MNXR100830

65. GMP Synthase, EC 6.3.5.2
   ATP + L-glutamine + Water + Xanthosine 5-phosphate -> AMP + L-glutamate + GMP + 2 proton + Diphosphate  (cytosol)
   Genes: 498217.4.2572_17.peg
   Rhea 11683; KEGG R01231; MetaNetX MNXR100384

66. 5-Nucleotidase (GMP), EC 3.1.3.5
   GMP + Water -> Guanosine + hydrogenphosphate  (cytosol)
   Genes: ETAE_RS04885
   Rhea 27717; KEGG R01227; MetaNetX MNXR100381

67. Guanosine ribohydrolase, EC 3.2.2.1
   Guanosine + Water -> Guanine + D-ribose  (cytosol)
   Genes: ETAE_RS12270
   MetaNetX MNXR69180

68. guanosine kinase, EC 2.7.1.73
   ATP + Guanosine -> ADP + GMP + proton  (cytosol)
   Genes: ETAE_RS04860
   MetaNetX MNXR2817

69. Guanosine Aminohydrolase, EC 3.5.4.15
   Guanosine + Water + proton <-> Ammonium + xanthosine  (cytosol)
   Genes: ETAE_RS10540
   KEGG R02145; MetaNetX MNXR105466

70. Xanthosine hydrolase, EC 3.2.2.8
   Water + xanthosine -> D-ribose + Xanthine  (cytosol)
   Genes: ETAE_RS12270
   MetaNetX MNXR70077

71. 5-Nucleotidase (XMP), EC 3.1.3.5
   Water + Xanthosine 5-phosphate -> hydrogenphosphate + xanthosine  (cytosol)
   Genes: ETAE_RS04885
   Rhea 28533; KEGG R02719; MetaNetX MNXR102029

72. Ribonucleoside-Diphosphate Reductase (ADP), EC 1.17.4.1
   ADP + Reduced thioredoxin -> dADP + Water + Oxidized thioredoxin  (cytosol)
   Genes: ETAE_RS10805 or ETAE_RS10800
   KEGG R02017; MetaNetX MNXR104060

73. Ribonucleoside-Diphosphate Reductase (GDP), EC 1.17.4.1
   GDP + Reduced thioredoxin -> dGDP + Water + Oxidized thioredoxin  (cytosol)
   Genes: ETAE_RS10805 or ETAE_RS10800
   KEGG R02019; MetaNetX MNXR104062

74. Ribonucleoside-Diphosphate Reductase (UDP), EC 1.17.4.1
   Reduced thioredoxin + UDP -> dUDP + Water + Oxidized thioredoxin  (cytosol)
   Genes: ETAE_RS10805 or ETAE_RS10800
   KEGG R02018; MetaNetX MNXR104066

75. ribonucleoside-triphosphate reductase (ATP), EC 1.17.4.2
   ATP + Reduced thioredoxin -> dATP + Water + Oxidized thioredoxin  (cytosol)
   Genes: ETAE_RS02030
   KEGG R02014; MetaNetX MNXR104070

76. ribonucleoside-triphosphate reductase (GTP), EC 1.17.4.2
   GTP + Reduced thioredoxin -> dGTP + Water + Oxidized thioredoxin  (cytosol)
   Genes: ETAE_RS02030
   KEGG R02020; MetaNetX MNXR104073

77. Thymidine Kinase (ATP:Thymidine), EC 2.7.1.145, 2.7.1.21
   ATP + Thymidine -> ADP + dTMP + proton  (cytosol)
   Genes: L1P05_RS07370 or ETAE_RS07105
   KEGG R01567; MetaNetX MNXR104885

78. UMP Kinase, EC 2.7.4.14, 2.7.4.22, 2.7.4.4
   ATP + UMP <-> ADP + UDP  (cytosol)
   Genes: (adk or ETAE_RS04850) or (ETAE_RS00150 or gmk)
   KEGG R00158; MetaNetX MNXR105118

79. ITPcytidine 5-phosphotransferase, EC 2.7.4.14
   Cytidine + ITP(3-) -> CMP + proton + IDP(3-)  (cytosol)
   Genes: (ETAE_RS10105 or cmk) or (fucK or ETAE_RS01370)
   MetaNetX MNXR73711

80. Nucleoside-Diphosphate Kinase (ATP:IDP), EC 2.7.4.6
   ATP + IDP(3-) <-> ADP + ITP(3-)  (cytosol)
   Genes: ETAE_RS13045 or ndk
   Rhea 30350; KEGG R00722; MetaNetX MNXR101941

Genes: adeD, ETAE_RS16605, 498217.4.953_17.peg, ETAE_RS04850, adk, ETAE_RS00545, L1P05_RS00590, ETAE_RS02230, WP_034168198.1, coaE, ETAE_RS03145, ETAE_RS00960, L1P05_RS10985, 498217.4.326.peg, ETAE_RS08760, L1P05_RS09030, ETAE_RS02890, ETAE_RS01780, ETAE_RS00965, ETAE_RS12045, WP_045474826.1, ETAE_RS12615, ETAE_RS16270, L1P05_RS16760, ETAE_RS05625, udk, ETAE_RS01370, fucK, ETAE_RS10105, cmk, add, ETAE_RS08040, ETAE_RS13900, L1P05_RS14295, dcd, ETAE_RS05635, gmk, ETAE_RS00150, ETAE_RS09740, tmk, ETAE_RS07105, L1P05_RS07370, ETAE_RS02350, deoD, xapA, 498217.4.610.peg, 498217.4.2572_17.peg, ETAE_RS12270, ETAE_RS04860, ETAE_RS00425, gppA, L1P05_RS10345, ETAE_RS02855, ETAE_RS02850, ETAE_RS02845, 498217.4.2571_19.peg, mutM, ETAE_RS13045, ndk, 498217.4.2591_16.peg, ETAE_RS04885, ETAE_RS00140, ETAE_RS12915, ETAE_RS10805, ETAE_RS10800, ETAE_RS02030, 498217.4.659_20.peg, ETAE_RS10540

Subsystem: Nucleotide interconversion